Organism: Halosaccharopolyspora lacisalsi. Proteins placed by automatic annotation (unreviewed entries).

Sub-pathway: 5-aminolevulinate from L-glutamyl-tRNA(Glu)
Step 1 of 2: glutamyl-tRNA reductase (EC 1.2.1.70). Genes: hemA (FHX42_004546, A0A839DYX1)
  (S)-4-amino-5-oxopentanoate + tRNA(Glu) + NADP(+) = L-glutamyl-tRNA(Glu) + NADPH + H(+) [RHEA:12344]
Step 2 of 2: glutamate-1-semialdehyde 2,1-aminomutase (EC 5.4.3.8). Genes: hemL (FHX42_004537, A0A839E1K0)
  (S)-4-amino-5-oxopentanoate = 5-aminolevulinate [RHEA:14265]

Sub-pathway: coproporphyrinogen-III from 5-aminolevulinate
Step 1 of 4: porphobilinogen synthase (EC 4.2.1.24). Genes: FHX42_004543 (A0A839E2R4)
  2 5-aminolevulinate = porphobilinogen + 2 H2O + H(+) [RHEA:24064]
Step 4 of 4: uroporphyrinogen decarboxylase (EC 4.1.1.37). Genes: hemE (FHX42_003075, A0A839DYA4)
  uroporphyrinogen III + 4 H(+) = coproporphyrinogen III + 4 CO2 [RHEA:19865]

Pathway: protoporphyrin-IX biosynthesis (porphyrin-containing compound metabolism) in Halosaccharopolyspora lacisalsi.
